Sphingolipid metabolism - Dyadobacter pollutisoli
KEGG pathway dpf00600
Organism: Dyadobacter pollutisoli (Prokaryotes > Bacteria > Bacteroidota > Dyadobacter)
Genes are placed on KEGG's reference pathway by orthology. The organism may not use every step.
Class: Metabolism > Lipid metabolism

## Reactions
  Palmitoyl-CoA => 3-Dehydrosphinganine. Palmitoyl-CoA + L-Serine <=> 3-Dehydrosphinganine + CoA + CO2 (R01281, EC 2.3.1.50). Catalysed by serine palmitoyltransferase: ON006_17020.
  3-Dehydrosphinganine => Oxidized ceramide. 3-Dehydrosphinganine + Acyl-CoA <=> Oxidized ceramide + CoA (R13552, EC 2.3.1.-). Catalysed by bacterial ceramide synthase: ON006_17015.
  Oxidized ceramide <=> Dihydroceramide (R13564, EC 1.-.-.-). Catalysed by ceramide reductase: ON006_17010.
  Digalactosylceramide => Galactosylceramide. Digalactosylceramide + H2O <=> Galactosylceramide + D-Galactose (R04019, EC 3.2.1.22). Catalysed by alpha-galactosidase: ON006_30250.
  Glucosylceramide => N-Acylsphingosine. Glucosylceramide + H2O <=> D-Glucose + N-Acylsphingosine (R01498, EC 3.2.1.45). Catalysed by glucosylceramidase: ON006_07670.
  Lactosylceramide => Glucosylceramide. Lactosylceramide + H2O <=> Glucosylceramide + D-Galactose (R03355, EC 3.2.1.23). Catalysed by beta-galactosidase: ON006_01780, ON006_26950.
  Gangliotriaosylceramide-II3 sulfate => Lactosylceramide sulfate. Gangliotriaosylceramide-II3 sulfate + H2O <=> Lactosylceramide sulfate + N-Acetyl-D-galactosamine (R12963, EC 3.2.1.52). Catalysed by hexosaminidase: ON006_21600, ON006_28285.
  GM4 => Galactosylceramide. Galactosylceramide + N-Acetylneuraminate <=> GM4 + H2O (R04018, EC 3.2.1.18). Catalysed by sialidase-1: ON006_03350.
  Globoside => alpha-D-Galactosyl-(1->4)-beta-D-galactosyl-(1->4)-beta-D-glucosyl-(1<->1)-ceramide. alpha-D-Galactosyl-(1->4)-beta-D-galactosyl-(1->4)-beta-D-glucosyl-(1<->1)-ceramide + N-Acetyl-D-galactosamine <=> Globoside + H2O (R04184, EC 3.2.1.52). Catalysed by hexosaminidase: ON006_21600, ON006_28285.
  alpha-D-Galactosyl-(1->4)-beta-D-galactosyl-(1->4)-beta-D-glucosyl-(1<->1)-ceramide => Lactosylceramide. alpha-D-Galactosyl-(1->4)-beta-D-galactosyl-(1->4)-beta-D-glucosyl-(1<->1)-ceramide + H2O <=> D-Galactose + Lactosylceramide (R03618, EC 3.2.1.22). Catalysed by alpha-galactosidase: ON006_30250.
  N-Acetyl-D-galactosaminyl-(N-acetylneuraminyl)-D-galactosyl-D-glucosylceramide => GM3. N-Acetyl-D-galactosaminyl-(N-acetylneuraminyl)-D-galactosyl-D-glucosylceramide + H2O <=> GM3 + N-Acetyl-D-galactosamine (R04586, EC 3.2.1.52). Catalysed by hexosaminidase: ON006_21600, ON006_28285.
  GM3 => Lactosylceramide. Lactosylceramide + N-Acetylneuraminate <=> GM3 + H2O (R03491, EC 3.2.1.18). Catalysed by sialidase-1: ON006_03350.
  GA2 => Lactosylceramide. GA2 + H2O <=> Lactosylceramide + N-Acetyl-D-galactosamine (R03492, EC 3.2.1.52). Catalysed by hexosaminidase: ON006_21600, ON006_28285.
  D-Glucosylsphingosine => Sphingosine. D-Glucosylsphingosine + H2O <=> D-Glucose + Sphingosine (R13178, EC 3.2.1.45). Catalysed by glucosylceramidase: ON006_07670.
